Siroheme biosynthesis in Fusarium acutatum

Class: Porphyrin-containing compound metabolism. Proteins placed by automatic annotation (unreviewed entries).

Sub-pathway: sirohydrochlorin from precorrin-2
Step 1 of 1: precorrin-2 dehydrogenase (EC 1.3.1.76). Genes: FACUT_10457 (A0A8H4JGD0)
  precorrin-2 + NAD(+) = sirohydrochlorin + NADH + 2 H(+) [RHEA:15613]
